Organism: Candidatus Manganitrophus noduliformans. Proteins placed by automatic annotation (unreviewed entries).

Member: methylisocitrate lyase (EC 4.1.3.30). Genes: prpB (MNODULE_14405, A0A7X6DR86)
  (2S,3R)-3-hydroxybutane-1,2,3-tricarboxylate = pyruvate + succinate [RHEA:16809]

Pathway: propanoate degradation (organic acid metabolism) in Candidatus Manganitrophus noduliformans.
